A KEGG organism pathway
Organism: Fusobacterium canifelinum (Prokaryotes > Bacteria > Fusobacteriota > Fusobacterium)
Derived from the reference map by orthology, which does not show that the pathway is active here.

[Reaction sequence 1]
1) L-Glutamine => Carbamoyl phosphate. 2 ATP + L-Glutamine + HCO3- + H2O <=> 2 ADP + Orthophosphate + L-Glutamate + Carbamoyl phosphate (R00575, EC 6.3.5.5). Catalysed by carbamoyl-phosphate synthase large subunit: carB (I6I83_09575); carbamoyl-phosphate synthase small subunit: carA (I6I83_09580).
2) Carbamoyl phosphate => N-Carbamoyl-L-aspartate. Carbamoyl phosphate + L-Aspartate <=> Orthophosphate + N-Carbamoyl-L-aspartate (R01397, EC 2.1.3.2). Catalysed by aspartate carbamoyltransferase catalytic subunit: I6I83_09590.
3) N-Carbamoyl-L-aspartate <=> (S)-Dihydroorotate. (S)-Dihydroorotate + H2O <=> N-Carbamoyl-L-aspartate (R01993, EC 3.5.2.3). Catalysed by dihydroorotase: I6I83_09585.
4) (S)-Dihydroorotate <=> Orotate. (S)-Dihydroorotate + NAD+ <=> Orotate + H+ + NADH (R01869, EC 1.3.1.14). Catalysed by dihydroorotate dehydrogenase electron transfer subunit: I6I83_09570; dihydroorotate dehydrogenase (NAD+) catalytic subunit: I6I83_09565.
5) Orotate + 5-Phospho-alpha-D-ribose 1-diphosphate <=> Orotidine 5'-phosphate. Orotidine 5'-phosphate + Diphosphate <=> Orotate + 5-Phospho-alpha-D-ribose 1-diphosphate (R01870, EC 2.4.2.10). Catalysed by orotate phosphoribosyltransferase: I6I83_09550.
6) Orotidine 5'-phosphate => UMP. Orotidine 5'-phosphate <=> UMP + CO2 (R00965, EC 4.1.1.23). Catalysed by orotidine-5'-phosphate decarboxylase: pyrF (I6I83_09555).

[Reaction sequence 2 (genes listed for only part of it)]
1) UDP => dUDP. dUDP + Thioredoxin disulfide + H2O <=> Thioredoxin + UDP (R02018, EC 1.17.4.1). Catalysed by ribonucleoside-diphosphate reductase alpha chain: I6I83_01670; ribonucleoside-diphosphate reductase beta chain: I6I83_01675.
2) dUDP <=> dUTP. Reaction R02331. No gene is listed for this step.
3) dUTP => dUMP. dUTP + H2O <=> dUMP + Diphosphate (R02100, EC 3.6.1.23). Catalysed by dUTP diphosphatase: dut (I6I83_06445).
4) dUMP => dTMP. dUMP + 5,10-Methylenetetrahydrofolate <=> Dihydrofolate + dTMP (R02101, EC 2.1.1.45). Catalysed by thymidylate synthase: thyA (I6I83_04005).
5) dTMP => dTDP. ATP + dTMP <=> ADP + dTDP (R02094, EC 2.7.4.9). Catalysed by dTMP kinase: I6I83_04955.
6) dTDP <=> dTTP. Reaction R02093. No gene is listed for this step.

[Further reactions]
- UMP <=> UDP. ATP + UMP <=> ADP + UDP (R00158, EC 2.7.4.22). Catalysed by uridylate kinase: I6I83_02680.
- Uracil => UMP. UMP + Diphosphate <=> Uracil + 5-Phospho-alpha-D-ribose 1-diphosphate (R00966, EC 2.4.2.9). Catalysed by uracil phosphoribosyltransferase: upp (I6I83_09310); pyrimidine operon attenuation protein / uracil phosphoribosyltransferase: pyrR (I6I83_09595).
- dUMP => dUDP. ATP + dUMP <=> ADP + dUDP (R02098, EC 2.7.4.9). Catalysed by dTMP kinase: I6I83_04955.
- dTTP => dTMP. dTTP + H2O <=> dTMP + Diphosphate (R11323, EC 3.6.1.-). Catalysed by nucleoside triphosphate pyrophosphatase: maf (I6I83_07815).
- UTP => UMP. UTP + H2O <=> UMP + Diphosphate (R00662, EC 3.6.1.-). Catalysed by nucleoside triphosphate pyrophosphatase: maf.
- UTP => dUTP. UTP + Formate <=> dUTP + CO2 + H2O (R11635, EC 1.1.98.6). Catalysed by ribonucleoside-triphosphate reductase (formate): nrdD (I6I83_04370).
- CTP => CMP. CTP + H2O <=> CMP + Diphosphate (R00515, EC 3.6.1.-). Catalysed by nucleoside triphosphate pyrophosphatase: maf.
- CMP <=> CDP. ATP + CMP <=> ADP + CDP (R00512, EC 2.7.4.25). Catalysed by CMP/dCMP kinase: I6I83_02775.
- CDP => dCDP. dCDP + Thioredoxin disulfide + H2O <=> Thioredoxin + CDP (R02024, EC 1.17.4.1). Catalysed by ribonucleoside-diphosphate reductase alpha chain: I6I83_01670; ribonucleoside-diphosphate reductase beta chain: I6I83_01675.
- dCMP => dUMP. dCMP + H2O <=> dUMP + Ammonia (R01663, EC 3.5.4.12). Catalysed by dCMP deaminase: I6I83_02840.
- dCMP <=> dCDP. ATP + dCMP <=> ADP + dCDP (R01665, EC 2.7.4.25). Catalysed by CMP/dCMP kinase: I6I83_02775.
- CTP => dCTP. CTP + Formate <=> dCTP + CO2 + H2O (R11636, EC 1.1.98.6). Catalysed by ribonucleoside-triphosphate reductase (formate): nrdD.
- 2',3'-Cyclic UMP => 3'-UMP. 2',3'-Cyclic UMP + H2O <=> 3'-UMP (R03538, EC 3.1.4.16). Catalysed by 2',3'-cyclic-nucleotide 2'-phosphodiesterase: I6I83_02760.
- 2',3'-Cyclic CMP => 3'-CMP. 2',3'-Cyclic CMP + H2O <=> 3'-CMP (R03929, EC 3.1.4.16). Catalysed by 2',3'-cyclic-nucleotide 2'-phosphodiesterase: I6I83_02760.

The pathway described above: Pyrimidine metabolism - Fusobacterium canifelinum
KEGG pathway fci00240
Class: Metabolism > Nucleotide metabolism
